Tomato (AsaLap/PlantGEMs): Glycine, serine and threonine metabolism
Organism: Solanum lycopersicum
23 reactions and 47 genes.

- Glyoxylate + L-Alanine_c <-> Glycine_c + Pyruvate_c in the cytosol. alanine--glyoxylate aminotransferase, putative / beta-alanine-pyruvate aminotransferase, putative / AGT, putative (EC 2.6.1.44), encoded by Solyc04g054310.3.1 or Solyc10g076250.2.1.
- 5,10-Methylenetetrahydrofolate + Glycine_c + H2O_c -> Tetrahydrofolate + L-Serine_c in the cytosol. glycine hydroxymethyltransferase, putative / serine hydroxymethyltransferase, putative / serine/threonine aldolase, putative (EC 2.1.2.1), encoded by Solyc01g104000.3.1 or Solyc05g053810.3.1 or Solyc12g098490.2.1 or Solyc08g065490.3.1 or Solyc12g095930.2.1 or Solyc02g091560.3.1 or Solyc01g104000.3.1 or Solyc05g053810.3.1 or Solyc12g098490.2.1 or Solyc08g065490.3.1 or Solyc12g095930.2.1 or Solyc02g091560.3.1 or Solyc04g076790.3.1 or Solyc05g053810.3.1 or Solyc12g098490.2.1 or Solyc05g053810.3.1 or Solyc12g098490.2.1 or Solyc01g104000.3.1 or Solyc08g065490.3.1 or Solyc04g076790.3.1 or Solyc12g095930.2.1 or Solyc02g091560.3.1 or Solyc08g065490.3.1 or Solyc12g095930.2.1 or Solyc02g091560.3.1 or Solyc04g076790.3.1 or Solyc05g053810.3.1 or Solyc12g098490.2.1 or Solyc01g104000.3.1 or Solyc02g091560.3.1 or Solyc04g076790.3.1 or Solyc08g065490.3.1 or Solyc12g095930.2.1 or Solyc05g053810.3.1 or Solyc12g098490.2.1 or Solyc01g104000.3.1. Closed in the default model.
- tRNA(Ser)_c + ATP_c + L-Serine_c -> L-Seryl-tRNA(Ser)_c + AMP_c + Pyrophosphate_c in the cytosol. seryl-tRNA synthetase, putative / serine--tRNA ligase, putative (EC 6.1.1.11), encoded by Solyc01g098880.3.1 or Solyc04g079870.2.1.
- S-Aminomethyldihydrolipoylprotein + Tetrahydrofolate <-> 5,10-Methylenetetrahydrofolate + NH3_c + Dihydrolipoylprotein in the cytosol. aminomethyltransferase, putative (EC 2.1.2.10), encoded by Solyc02g080810.3.1.
- Dihydrolipoylprotein + NAD+ -> Lipoylprotein + NADH + H+_c in the cytosol. dihydrolipoamide dehydrogenase 1, mitochondrial / lipoamide dehydrogenase 1 (MTLPD1) (EC 1.8.1.4), encoded by Solyc05g053300.3.1 or Solyc12g099100.2.1 or Solyc01g100360.4.1 or Solyc05g053100.3.1 or Solyc01g100360.4.1 or Solyc05g053100.3.1.
- 3-Phospho-D-glycerate_c + NAD+ <-> 3-Phosphonooxypyruvate + NADH + H+_c in the cytosol. D-3-phosphoglycerate dehydrogenase, putative / 3-PGDH, putative (EC 1.1.1.95), encoded by Solyc03g123830.4.1 or Solyc03g112070.4.1 or Solyc10g049890.3.1 or Solyc03g112070.4.1 or Solyc10g049890.3.1 or Solyc03g123830.4.1 or Solyc10g049890.3.1 or Solyc03g112070.4.1 or Solyc03g123830.4.1.
- O-Phospho-L-serine + 2-Oxoglutarate_c <-> 3-Phosphonooxypyruvate + L-Glutamate_c in the cytosol. phosphoserine aminotransferase, putative (EC 2.6.1.52), encoded by Solyc02g082830.3.1 or Solyc02g082830.3.1.
- L-Homoserine + NAD+ <-> L-Aspartate 4-semialdehyde + NADH + H+_c in the cytosol. bifunctional aspartate kinase/homoserine dehydrogenase / AK-HSDH (EC 1.1.1.3), encoded by Solyc06g064550.3.1 or Solyc11g040390.2.1 or Solyc06g064550.3.1 or Solyc11g040390.2.1.
- Choline + Oxygen_c + 2 Reduced ferredoxin + 2 H+_c -> Betaine aldehyde + 2 H2O_c + 2 Oxidized ferredoxin in the cytosol. choline monooxygenase, putative (CMO-like) (EC 1.14.15.7), encoded by Solyc07g008310.3.1 or Solyc07g008300.3.1.
- Betaine aldehyde + NAD+ + H2O_c -> Betaine + NADH + H+_c in the cytosol. betaine-aldehyde dehydrogenase, putative (EC 1.2.1.8), encoded by Solyc06g071290.3.1 or Solyc03g113800.3.1 or Solyc06g071290.3.1 or Solyc03g113800.3.1.
- Betaine aldehyde + NADP+ + H2O_c -> Betaine + NADPH in the cytosol. betaine-aldehyde dehydrogenase, putative (EC 1.2.1.8), encoded by Solyc06g071290.3.1 or Solyc03g113800.3.1 or Solyc06g071290.3.1 or Solyc03g113800.3.1.
- Sarcosine + H2O_c + Oxygen_c -> Glycine_c + Formaldehyde + H2O2 in the cytosol. sarcosine oxidase family protein (EC 1.5.3.1), encoded by Solyc08g006430.4.1.
- tRNA(Gly)_c + ATP_c + Glycine_c -> Glycyl-tRNA(Gly)_c + AMP_c + Pyrophosphate_c in the cytosol. tRNA synthetase class II (G, H, P and S) family protein (EC 6.1.1.14), encoded by Solyc11g039830.2.1 or Solyc03g118170.3.1.
- O-Phospho-L-homoserine + H2O_c -> L-Threonine + Orthophosphate_c in the cytosol. threonine synthase, putative (EC 4.2.3.1), encoded by Solyc06g062840.4.1 or Solyc03g121910.1.1 or Solyc03g121910.1.1 or Solyc06g062840.4.1.
- L-Threonine -> 2-Oxobutanoate + NH3_c in the cytosol. threonine ammonia-lyase / threonine dehydratase / threonine deaminase (OMR1) (EC 4.3.1.19), encoded by Solyc10g083760.3.1 or Solyc10g083540.3.1 or Solyc09g008670.3.1.
- tRNA(Thr)_c + ATP_c + L-Threonine -> L-Threonyl-tRNA(Thr)_c + AMP_c + Pyrophosphate_c in the cytosol. threonyl-tRNA synthetase (EC 6.1.1.3), encoded by Solyc08g074550.3.1 or Solyc05g005800.4.1.
- Aminoacetone + H2O_c + Oxygen_c -> Methylglyoxal + NH3_c + H2O2 in the cytosol. copper amine oxidase, putative (EC 1.4.3.21, 1.4.3.4), encoded by Solyc05g013440.3.1 or Solyc06g071700.1.1 or Solyc08g014330.3.1 or Solyc08g079430.3.1 or Solyc03g005160.4.1 or Solyc09g075940.3.1 or Solyc09g075930.2.1.
- ATP_c + L-Aspartate_c <-> 4-Phospho-L-aspartate + ADP_c in the cytosol. bifunctional aspartate kinase/homoserine dehydrogenase / AK-HSDH (EC 1.1.1.3), encoded by Solyc06g064550.3.1 or Solyc11g040390.2.1 or Solyc06g064550.3.1 or Solyc11g040390.2.1.
- L-Serine_x + Glyoxylate -> Hydroxypyruvate + Glycine_x in the compartment x. serine-glyoxylate aminotransferase-related (EC 2.6.1.45), encoded by Solyc12g099930.2.1.
- 5,10-Methylenetetrahydrofolate + Glycine_m + H2O_m <-> Tetrahydrofolate + L-Serine_m in the mitochondrion. glycine hydroxymethyltransferase, putative / serine hydroxymethyltransferase, putative / serine/threonine aldolase, putative (EC 2.1.2.1), encoded by Solyc01g104000.3.1 or Solyc05g053810.3.1 or Solyc12g098490.2.1 or Solyc08g065490.3.1 or Solyc12g095930.2.1 or Solyc02g091560.3.1 or Solyc01g104000.3.1 or Solyc05g053810.3.1 or Solyc12g098490.2.1 or Solyc08g065490.3.1 or Solyc12g095930.2.1 or Solyc02g091560.3.1 or Solyc04g076790.3.1 or Solyc05g053810.3.1 or Solyc12g098490.2.1 or Solyc05g053810.3.1 or Solyc12g098490.2.1 or Solyc01g104000.3.1 or Solyc08g065490.3.1 or Solyc04g076790.3.1 or Solyc12g095930.2.1 or Solyc02g091560.3.1 or Solyc08g065490.3.1 or Solyc12g095930.2.1 or Solyc02g091560.3.1 or Solyc04g076790.3.1 or Solyc05g053810.3.1 or Solyc12g098490.2.1 or Solyc01g104000.3.1 or Solyc02g091560.3.1 or Solyc04g076790.3.1 or Solyc08g065490.3.1 or Solyc12g095930.2.1 or Solyc05g053810.3.1 or Solyc12g098490.2.1 or Solyc01g104000.3.1.
- L-Homoserine + ATP_c -> ADP_c + O-Phospho-L-homoserine in the cytosol. homoserine kinase (HSK) (EC 2.7.1.39), encoded by Solyc04g008760.3.1.
- Phosphatidylserine -> Phosphatidylethanolamine + CO2_c in the cytosol. phosphatidylserine decarboxylase (EC 4.1.1.65), encoded by Solyc06g060780.4.1.
- Lipoylprotein + Glycine_m -> S-Aminomethyldihydrolipoylprotein + CO2_m in the mitochondrion. glycine dehydrogenase [decarboxylating], putative / glycine decarboxylase, putative / glycine cleavage system P-protein, putative (EC 1.4.4.2), encoded by Solyc08g065220.3.1 or Solyc08g065220.3.1.

Genes: Solyc04g054310.3.1, Solyc10g076250.2.1, Solyc06g064550.3.1, Solyc11g040390.2.1, Solyc12g099930.2.1, Solyc08g006430.4.1, Solyc01g104000.3.1, Solyc05g053810.3.1, Solyc12g098490.2.1, Solyc08g065490.3.1, Solyc12g095930.2.1, Solyc02g091560.3.1, Solyc04g076790.3.1, Solyc10g083760.3.1, Solyc10g083540.3.1, Solyc09g008670.3.1, Solyc06g062840.4.1, Solyc03g121910.1.1, Solyc03g123830.4.1, Solyc03g112070.4.1, Solyc10g049890.3.1, Solyc04g008760.3.1, Solyc06g060780.4.1, Solyc05g013440.3.1, Solyc06g071700.1.1, Solyc08g014330.3.1, Solyc08g079430.3.1, Solyc03g005160.4.1, Solyc09g075940.3.1, Solyc09g075930.2.1, Solyc06g071290.3.1, Solyc03g113800.3.1, Solyc08g065220.3.1, Solyc11g039830.2.1, Solyc03g118170.3.1, Solyc01g098880.3.1, Solyc04g079870.2.1, Solyc08g074550.3.1, Solyc05g005800.4.1, Solyc05g053300.3.1, Solyc12g099100.2.1, Solyc01g100360.4.1, Solyc05g053100.3.1, Solyc02g080810.3.1, Solyc02g082830.3.1, Solyc07g008310.3.1, Solyc07g008300.3.1